Ribosome 30S subunit in Clostridium ultunense Esp

Genome GCF_900120235.1 (Tissierellia); 21 of 21 orthologous groups present.

- RpsA, Ribosomal protein S1 (COG0539): CUESP1_RS08130 (WP_005582204.1, 659 aa)
- RpsB, Ribosomal protein S2 (COG0052): CUESP1_RS07820 (WP_005582688.1, 235 aa)
- RpsC, Ribosomal protein S3 (COG0092): CUESP1_RS00125 (WP_005583191.1, 226 aa)
- RpsD, Ribosomal protein S4 or related protein (COG0522): CUESP1_RS00230 (WP_005583214.1, 207 aa), CUESP1_RS01690 (WP_005587947.1, 199 aa)
- RpsE, Ribosomal protein S5 (COG0098): CUESP1_RS00180 (WP_005583203.1, 168 aa)
- RpsF, Ribosomal protein S6 (COG0360): CUESP1_RS02900 (WP_005582417.1, 94 aa)
- RpsG, Ribosomal protein S7 (COG0049): CUESP1_RS00070 (WP_005583179.1, 156 aa)
- RpsH, Ribosomal protein S8 (COG0096): CUESP1_RS00165 (WP_005583199.1, 131 aa)
- RpsI, Ribosomal protein S9 (COG0103): CUESP1_RS00270 (WP_005583224.1, 130 aa)
- RpsJ, Ribosomal protein S10 (COG0051): CUESP1_RS00090 (WP_005583183.1, 105 aa)
- RpsK, Ribosomal protein S11 (COG0100): CUESP1_RS00225 (WP_005583213.1, 132 aa)
- RpsL, Ribosomal protein S12 (COG0048): CUESP1_RS00065 (WP_005583178.1, 137 aa)
- RpsM, Ribosomal protein S13 (COG0099): CUESP1_RS00220 (WP_005583212.1, 120 aa)
- RpsN, Ribosomal protein S14 (COG0199): CUESP1_RS00160 (WP_005583198.1, 61 aa)
- RpsO, Ribosomal protein S15P/S13E (COG0184): CUESP1_RS07910 (WP_005582710.1, 89 aa)
- RpsP, Ribosomal protein S16 (COG0228): CUESP1_RS07550 (WP_005587772.1, 90 aa)
- RpsQ, Ribosomal protein S17 (COG0186): CUESP1_RS00140 (WP_005583194.1, 84 aa)
- RpsR, Ribosomal protein S18 (COG0238): CUESP1_RS02910 (WP_005582419.1, 74 aa)
- RpsS, Ribosomal protein S19 (COG0185): CUESP1_RS00115 (WP_005583189.1, 94 aa)
- RpsT, Ribosomal protein S20 (COG0268): CUESP1_RS09725 (WP_005587883.1, 91 aa)
- RpsU, Ribosomal protein S21 (COG0828): CUESP1_RS09635 (WP_005587683.1, 59 aa)
